Entner-Doudoroff pathway in Zymomonas mobilis sub mobilis NCIMB 11163

Genome GCF_000024245.1 (Alphaproteobacteria); 1 of 1 orthologous groups present.

- Eda, 2-keto-3-deoxy-6-phosphogluconate aldolase (COG0800; EC 4.1.2.14): ZA10_RS01600 (WP_011240846.1, 208 aa)
